# RNA processing > pre-mRNA splicing > U2-type-intron-specific major spliceosome > U2 small nuclear ribonucleoprotein particle (snRNP) > U2AF pre-RNA splicing auxiliary factor heterodimer

Organism: Tarenaya hassleriana
Source: MapMan bin assignment (PLAZA 5.0)

RNA processing > pre-mRNA splicing > U2-type-intron-specific major spliceosome > U2 small nuclear ribonucleoprotein particle (snRNP) > U2AF pre-RNA splicing auxiliary factor heterodimer > small subunit U2AF1/U2AF35 (3):
- THA.LOC104813185
- THA.LOC104806867
- THA.LOC104810898

RNA processing > pre-mRNA splicing > U2-type-intron-specific major spliceosome > U2 small nuclear ribonucleoprotein particle (snRNP) > U2AF pre-RNA splicing auxiliary factor heterodimer > large subunit U2AF2/U2AF65 (3):
- THA.LOC104807441
- THA.LOC104819211
- THA.LOC104819796

Identifier: 16.2.1.2.11
Parent bin: RNA processing > pre-mRNA splicing > U2-type-intron-specific major spliceosome > U2 small nuclear ribonucleoprotein particle (snRNP)
Child terms with annotated genes: RNA processing > pre-mRNA splicing > U2-type-intron-specific major spliceosome > U2 small nuclear ribonucleoprotein particle (snRNP) > U2AF pre-RNA splicing auxiliary factor heterodimer > small subunit U2AF1/U2AF35 (3); RNA processing > pre-mRNA splicing > U2-type-intron-specific major spliceosome > U2 small nuclear ribonucleoprotein particle (snRNP) > U2AF pre-RNA splicing auxiliary factor heterodimer > large subunit U2AF2/U2AF65 (3)
